# Peroxisome - Vollenhovia emeryi
KEGG pathway vem04146
Organism: Vollenhovia emeryi (Eukaryotes > Animals > Insects > Hymenoptera)
Derived from the reference map by orthology, which does not show that the pathway is active here.
Class: Cellular Processes > Transport and catabolism

[Interactions and regulation (reference wiring, genes placed by orthology)]
- Pex1 is linked to Pex6 (relation type not given).
- Pex13 is linked to Pex14/105564764 [PEX14] (relation type not given).
- Pex5 is linked to Pex14/105564764 [PEX14] (relation type not given).

[Genes]
- Idh (105566915): isocitrate dehydrogenase [K00031; EC 1.1.1.42]
- 105565564: xanthine dehydrogenase/oxidase-like [K00106; EC 1.17.1.4, 1.17.3.2]
- 105570087: LOW QUALITY PROTEIN: xanthine dehydrogenase/oxidase-like [K00106; EC 1.17.1.4, 1.17.3.2]
- Acox3 (105559643): peroxisomal acyl-coenzyme A oxidase 3 isoform X1 [K00232; EC 1.3.3.6]
- Daao1 (105569525): D-aspartate oxidase [K00272; EC 1.4.3.1]
- Daao2 (105564605): D-amino-acid oxidase [K00273; EC 1.4.3.3]
- 105558527: phytanoyl-CoA hydroxylase [K00477; EC 1.14.11.18]
- 105566534: carnitine O-acetyltransferase [K00624; EC 2.3.1.7]
- Dhap-at (105570218): glyceronephosphate O-acyltransferase [K00649; EC 2.3.1.42]
- Agps (105563551): alkyldihydroxyacetonephosphate synthase [K00803; EC 2.5.1.26]
- Agxt (105567020): alanine-glyoxylate transaminase / serine-glyoxylate transaminase / serine-pyruvate transaminase [K00830; EC 2.6.1.44, 2.6.1.45, 2.6.1.51]
- 105570092: mevalonate kinase-like [K00869; EC 2.7.1.36]
- Hmgcl (105563081): hydroxymethylglutaryl-CoA lyase [K01640; EC 4.1.3.4]
- Amacr (105565434): alpha-methylacyl-CoA racemase [K01796; EC 5.1.99.4]
- Cat (105567222): catalase [K03781; EC 1.11.1.6]
- Sod2 (105565406): superoxide dismutase, Fe-Mn family [K04564; EC 1.15.1.1]
- Sod1 (105565684): superoxide dismutase [Cu-Zn]-like [K04565; EC 1.15.1.1]
- 105566317: superoxide dismutase [Cu-Zn]-like [K04565; EC 1.15.1.1]
- 105566319: superoxide dismutase [Cu-Zn]-like isoform X1 [K04565; EC 1.15.1.1]
- ABCD (105566326): ATP-binding cassette, subfamily D (ALD), member 2 [K05676; EC 7.6.2.4]
- Pmp70 (105562597): ATP-binding cassette, subfamily D (ALD), member 3 [K05677; EC 7.6.2.4]
- Pex2 (105558565): peroxin-2 [K06664; EC 2.3.2.27, 2.3.2.36]
- ScpX (105559618): sterol carrier protein 2 [K08764; EC 2.3.1.176]
- DHRS4 (105563830): dehydrogenase/reductase SDR family member 4 [K11147; EC 1.1.-.-]
- Prx5 (105559508): peroxiredoxin 5 [K11187; EC 1.11.1.24]
- Hao (105561627): (S)-2-hydroxy-acid oxidase [K11517; EC 1.1.3.15]
- Hacl (105566829): 2-hydroxyacyl-CoA lyase [K12261; EC 4.1.2.63]
- 105563439: Delta3,5-Delta2,4-dienoyl-CoA isomerase [K12663; EC 5.3.3.21]
- 105566357: Delta3-Delta2-enoyl-CoA isomerase [K13239; EC 5.3.3.8]
- Pmvk (105564335): phosphomevalonate kinase [K13273; EC 2.7.4.2]
- Prx2 (105565298): peroxiredoxin 1 [K13279; EC 1.11.1.24]
- Pex16 (105559286): peroxin-16 [K13335]
- Pex3 (105561597): peroxisomal biogenesis factor 3 isoform X1 [K13336]
- Pex19 (105558655): peroxin-19 [K13337]
- Pex1 (105567438): transitional endoplasmic reticulum ATPase TER94 isoform X1 [K13338; EC 3.6.4.-]
- Pex6 (105568329): peroxisome assembly factor 2 [K13339; EC 3.6.4.-]
- Pex5 (105564516): peroxisomal targeting signal 1 receptor [K13342]
- 105564764: uncharacterized protein LOC105564764 [K13343]
- Pex14 (105565184): peroxisomal membrane protein PEX14-like [K13343]
- Pex13 (105561187): peroxin-13 [K13344]
- Pex12 (105570688): peroxin-12 [K13345]
- Pex10 (105562405): peroxin-10 [K13346; EC 2.3.2.27]
- 105565345: peroxisomal membrane protein 2 [K13347]
- 105558666: Mpv17-like protein [K13349]
- Pex11ab (105563511): peroxin-11B [K13352]
- Pex11c (105564375): peroxin-11C [K13353]
- PMP34 (105561080): solute carrier family 25 (peroxisomal adenine nucleotide transporter), member 17 [K13354]
- 105564991: acyl-coenzyme A diphosphatase NUDT19, mitochondrial [K13355; EC 3.6.1.77]
